Organism: Canis lupus familiaris

Receptors in cell-cell communication lists:
FPR2: listed by ConnectomeDB2025; inferred from the human pair; PMID 29853563

Ligand: FAM3D